Organism: Ureibacillus yapensis. Proteins placed by automatic annotation (unreviewed entries).

Other members. Genes: lspA (D1B33_02390, A0A396SK27)

Pathway: lipoprotein biosynthesis (signal peptide cleavage) (protein modification) in Ureibacillus yapensis.
